Target: VANGL1
Organism: Homo sapiens
Evidence: text mining, prediction, high-throughput screens or automatic expansion of pathway diagrams; not curated as such by hand
Identifier: Q8TAA9
Protein name: Vang-like protein 1

Text-mined or predicted regulation:
1. STAT1 (Signal transducer and activator of transcription 1-alpha/beta) induces transcription of VANGL1 [ExTRI, PAZAR, DoRothEA confidence D; PMID 20098684]
2. Transcription factors without a cited paper, each regulates transcription of VANGL1: BACH1, FOSL1, NR5A2, RARA, RBPJ, SOX9, TCF4, TFAP2A [ReMap, DoRothEA confidence D]; CTCF [ARACNe-GTEx, PAZAR, DoRothEA confidence D]; E2F4, EGR1, ESR1, FOS, FOXA1, GATA3, MITF, RUNX1 [PAZAR, DoRothEA confidence D]; ETS1 [HOCOMOCO, PAZAR, DoRothEA confidence C]; HNF4A [JASPAR, PAZAR, DoRothEA confidence C]; TFAP2C [PAZAR, ReMap, DoRothEA confidence B]